Organism: Cribrihabitans marinus. Proteins placed by automatic annotation (unreviewed entries).

Sub-pathway: FAD from FMN
Step 1 of 1: FAD synthase (EC 2.7.7.2); riboflavin kinase (EC 2.7.1.26). Genes: SAMN05444007_10638 (A0A1H7AGX6)
  FMN + ATP + H(+) = FAD + diphosphate [RHEA:17237]
  riboflavin + ATP = FMN + ADP + H(+) [RHEA:14357]

Pathway: FAD biosynthesis (cofactor biosynthesis) in Cribrihabitans marinus.
